Glyma.08G221800 targets (part 1 of 2)
Glycine max, PlantRegMap

Method: promoter scan with the factor's binding motif, no further support

Genes with the motif in their promoter (2486):
Glyma.01G010800, Glyma.01G012900, Glyma.01G013400, Glyma.01G015300, Glyma.01G015600, Glyma.01G017600, Glyma.01G018100, Glyma.01G018500, Glyma.01G020600, Glyma.01G024100, Glyma.01G027500, Glyma.01G032600, Glyma.01G033400, Glyma.01G034200, Glyma.01G035900, Glyma.01G038000, Glyma.01G039600, Glyma.01G039800, Glyma.01G040900, Glyma.01G048700, Glyma.01G049900, Glyma.01G055100, Glyma.01G055600, Glyma.01G056400, Glyma.01G059000,
Glyma.01G060300, Glyma.01G061300, Glyma.01G063600, Glyma.01G065500, Glyma.01G070100, Glyma.01G070600, Glyma.01G071200, Glyma.01G072300, Glyma.01G073800, Glyma.01G076400, Glyma.01G076800, Glyma.01G085200, Glyma.01G085500, Glyma.01G087000, Glyma.01G087100, Glyma.01G087400, Glyma.01G088100, Glyma.01G091500, Glyma.01G091600, Glyma.01G094000, Glyma.01G094300, Glyma.01G096600, Glyma.01G097000, Glyma.01G098000, Glyma.01G100700,
Glyma.01G102600, Glyma.01G103400, Glyma.01G112300, Glyma.01G114000, Glyma.01G115200, Glyma.01G118200, Glyma.01G123000, Glyma.01G123400, Glyma.01G127500, Glyma.01G130300, Glyma.01G131700, Glyma.01G133600, Glyma.01G133900, Glyma.01G134800, Glyma.01G135400, Glyma.01G137500, Glyma.01G138000, Glyma.01G138100, Glyma.01G139800, Glyma.01G143700, Glyma.01G145200, Glyma.01G149000, Glyma.01G149600, Glyma.01G152600, Glyma.01G153600,
Glyma.01G160000, Glyma.01G161200, Glyma.01G161700, Glyma.01G168800, Glyma.01G169300, Glyma.01G170800, Glyma.01G172600, Glyma.01G173100, Glyma.01G174100, Glyma.01G177800, Glyma.01G178100, Glyma.01G180400, Glyma.01G180500, Glyma.01G181500, Glyma.01G182100, Glyma.01G182700, Glyma.01G185200, Glyma.01G187600, Glyma.01G187800, Glyma.01G188300, Glyma.01G192300, Glyma.01G196200, Glyma.01G196700, Glyma.01G205700, Glyma.01G207500,
Glyma.01G208500, Glyma.01G210000, Glyma.01G211100, Glyma.01G211600, Glyma.01G215200, Glyma.01G216100, Glyma.01G216400, Glyma.01G218100, Glyma.01G220800, Glyma.01G225400, Glyma.01G227600, Glyma.01G227800, Glyma.01G229600, Glyma.01G232000, Glyma.01G234400, Glyma.01G234900, Glyma.01G236400, Glyma.01G241300, Glyma.01G244200, Glyma.02G016000, Glyma.02G020000, Glyma.02G023000, Glyma.02G026500, Glyma.02G035300, Glyma.02G049300,
Glyma.02G050600, Glyma.02G052100, Glyma.02G052600, Glyma.02G053300, Glyma.02G054600, Glyma.02G056800, Glyma.02G060100, Glyma.02G060300, Glyma.02G062300, Glyma.02G062400, Glyma.02G064200, Glyma.02G064900, Glyma.02G067200, Glyma.02G067400, Glyma.02G070400, Glyma.02G072300, Glyma.02G074700, Glyma.02G076200, Glyma.02G078500, Glyma.02G079800, Glyma.02G082500, Glyma.02G088600, Glyma.02G090700, Glyma.02G095700, Glyma.02G098600,
Glyma.02G100400, Glyma.02G100500, Glyma.02G103400, Glyma.02G104400, Glyma.02G107700, Glyma.02G108400, Glyma.02G110500, Glyma.02G115000, Glyma.02G116600, Glyma.02G121700, Glyma.02G123100, Glyma.02G125000, Glyma.02G129400, Glyma.02G129600, Glyma.02G130400, Glyma.02G131000, Glyma.02G134600, Glyma.02G139400, Glyma.02G139500, Glyma.02G139600, Glyma.02G140200, Glyma.02G143400, Glyma.02G144400, Glyma.02G150600, Glyma.02G156500,
Glyma.02G158700, Glyma.02G162100, Glyma.02G162400, Glyma.02G163000, Glyma.02G166100, Glyma.02G166300, Glyma.02G172200, Glyma.02G173100, Glyma.02G174000, Glyma.02G175400, Glyma.02G179700, Glyma.02G181200, Glyma.02G181400, Glyma.02G181900, Glyma.02G183200, Glyma.02G183800, Glyma.02G186600, Glyma.02G187400, Glyma.02G189400, Glyma.02G193400, Glyma.02G194000, Glyma.02G194100, Glyma.02G195900, Glyma.02G196000, Glyma.02G197400,
Glyma.02G199500, Glyma.02G201900, Glyma.02G202900, Glyma.02G203000, Glyma.02G205200, Glyma.02G208200, Glyma.02G208800, Glyma.02G212800, Glyma.02G213000, Glyma.02G213200, Glyma.02G214000, Glyma.02G214500, Glyma.02G217300, Glyma.02G222500, Glyma.02G223900, Glyma.02G224100, Glyma.02G224400, Glyma.02G225300, Glyma.02G225700, Glyma.02G228900, Glyma.02G231400, Glyma.02G232700, Glyma.02G234800, Glyma.02G239500, Glyma.02G242000,
Glyma.02G242700, Glyma.02G244600, Glyma.02G246600, Glyma.02G247900, Glyma.02G250600, Glyma.02G251500, Glyma.02G252300, Glyma.02G258500, Glyma.02G261600, Glyma.02G264600, Glyma.02G265000, Glyma.02G269600, Glyma.02G275200, Glyma.02G279400, Glyma.02G279800, Glyma.02G280300, Glyma.02G280600, Glyma.02G285400, Glyma.02G286500, Glyma.02G287300, Glyma.02G290100, Glyma.02G294600, Glyma.02G296200, Glyma.02G296600, Glyma.02G304200,
Glyma.02G308100, Glyma.02G310200, Glyma.02G311300, Glyma.02G311800, Glyma.03G000700, Glyma.03G001000, Glyma.03G004600, Glyma.03G004700, Glyma.03G006300, Glyma.03G007900, Glyma.03G010900, Glyma.03G011800, Glyma.03G012200, Glyma.03G014700, Glyma.03G016900, Glyma.03G018100, Glyma.03G025700, Glyma.03G031200, Glyma.03G032000, Glyma.03G032400, Glyma.03G036400, Glyma.03G036500, Glyma.03G040100, Glyma.03G042600, Glyma.03G044200,
Glyma.03G045600, Glyma.03G046800, Glyma.03G047300, Glyma.03G047500, Glyma.03G048400, Glyma.03G048600, Glyma.03G050800, Glyma.03G052100, Glyma.03G052300, Glyma.03G052800, Glyma.03G053300, Glyma.03G055200, Glyma.03G056100, Glyma.03G059300, Glyma.03G059400, Glyma.03G062300, Glyma.03G062800, Glyma.03G069300, Glyma.03G073700, Glyma.03G073800, Glyma.03G073900, Glyma.03G077600, Glyma.03G077800, Glyma.03G087600, Glyma.03G088400,
Glyma.03G089500, Glyma.03G091700, Glyma.03G098400, Glyma.03G101100, Glyma.03G105200, Glyma.03G105800, Glyma.03G106200, Glyma.03G106400, Glyma.03G107400, Glyma.03G108500, Glyma.03G110400, Glyma.03G111200, Glyma.03G111600, Glyma.03G112600, Glyma.03G113900, Glyma.03G118900, Glyma.03G119500, Glyma.03G119900, Glyma.03G120400, Glyma.03G120500, Glyma.03G120600, Glyma.03G122500, Glyma.03G122700, Glyma.03G122800, Glyma.03G125300,
Glyma.03G126600, Glyma.03G130600, Glyma.03G131300, Glyma.03G132800, Glyma.03G135500, Glyma.03G136700, Glyma.03G139600, Glyma.03G148900, Glyma.03G149100, Glyma.03G149700, Glyma.03G149800, Glyma.03G149900, Glyma.03G155500, Glyma.03G156200, Glyma.03G157100, Glyma.03G159000, Glyma.03G165200, Glyma.03G168200, Glyma.03G171100, Glyma.03G172000, Glyma.03G173300, Glyma.03G173800, Glyma.03G178200, Glyma.03G180400, Glyma.03G184900,
Glyma.03G185900, Glyma.03G186600, Glyma.03G188000, Glyma.03G191000, Glyma.03G191800, Glyma.03G193500, Glyma.03G204400, Glyma.03G206000, Glyma.03G207200, Glyma.03G217600, Glyma.03G219700, Glyma.03G221400, Glyma.03G225300, Glyma.03G228400, Glyma.03G229600, Glyma.03G231600, Glyma.03G234400, Glyma.03G239900, Glyma.03G242800, Glyma.03G244200, Glyma.03G249400, Glyma.03G250900, Glyma.03G251200, Glyma.03G253300, Glyma.04G003500,
Glyma.04G007300, Glyma.04G010600, Glyma.04G010700, Glyma.04G012700, Glyma.04G018600, Glyma.04G022700, Glyma.04G026700, Glyma.04G030900, Glyma.04G034600, Glyma.04G049100, Glyma.04G052600, Glyma.04G055100, Glyma.04G060200, Glyma.04G067400, Glyma.04G069200, Glyma.04G069600, Glyma.04G077100, Glyma.04G077800, Glyma.04G079100, Glyma.04G084500, Glyma.04G085500, Glyma.04G086700, Glyma.04G088300, Glyma.04G089100, Glyma.04G091700,
Glyma.04G093900, Glyma.04G097800, Glyma.04G098200, Glyma.04G099800, Glyma.04G103700, Glyma.04G106400, Glyma.04G113400, Glyma.04G116200, Glyma.04G116600, Glyma.04G118000, Glyma.04G118100, Glyma.04G118300, Glyma.04G118400, Glyma.04G122700, Glyma.04G124600, Glyma.04G125000, Glyma.04G125400, Glyma.04G128700, Glyma.04G130700, Glyma.04G131500, Glyma.04G136100, Glyma.04G137200, Glyma.04G137300, Glyma.04G139000, Glyma.04G143900,
Glyma.04G144000, Glyma.04G144100, Glyma.04G144200, Glyma.04G145000, Glyma.04G145800, Glyma.04G147200, Glyma.04G147300, Glyma.04G148400, Glyma.04G148900, Glyma.04G150800, Glyma.04G156200, Glyma.04G170000, Glyma.04G171900, Glyma.04G174700, Glyma.04G176600, Glyma.04G177400, Glyma.04G180800, Glyma.04G182300, Glyma.04G183300, Glyma.04G186800, Glyma.04G190200, Glyma.04G190600, Glyma.04G190800, Glyma.04G194300, Glyma.04G199600,
Glyma.04G201700, Glyma.04G203000, Glyma.04G205900, Glyma.04G207500, Glyma.04G208800, Glyma.04G218000, Glyma.04G218100, Glyma.04G221900, Glyma.04G224900, Glyma.04G227700, Glyma.04G228800, Glyma.04G231100, Glyma.04G234300, Glyma.04G234600, Glyma.04G236400, Glyma.04G237500, Glyma.04G239800, Glyma.04G242600, Glyma.04G250000, Glyma.04G254500, Glyma.04G255700, Glyma.05G002200, Glyma.05G007800, Glyma.05G008500, Glyma.05G008800,
Glyma.05G009300, Glyma.05G009900, Glyma.05G010900, Glyma.05G012400, Glyma.05G012500, Glyma.05G018800, Glyma.05G028700, Glyma.05G030200, Glyma.05G030300, Glyma.05G035700, Glyma.05G036600, Glyma.05G036700, Glyma.05G037200, Glyma.05G043700, Glyma.05G046400, Glyma.05G049300, Glyma.05G049500, Glyma.05G049800, Glyma.05G050900, Glyma.05G056000, Glyma.05G057900, Glyma.05G059200, Glyma.05G061800, Glyma.05G061900, Glyma.05G065400,
Glyma.05G067000, Glyma.05G068200, Glyma.05G071600, Glyma.05G075300, Glyma.05G075600, Glyma.05G076500, Glyma.05G078500, Glyma.05G078700, Glyma.05G083400, Glyma.05G084900, Glyma.05G085500, Glyma.05G086700, Glyma.05G089600, Glyma.05G089700, Glyma.05G090000, Glyma.05G091400, Glyma.05G092200, Glyma.05G092300, Glyma.05G093300, Glyma.05G096600, Glyma.05G106600, Glyma.05G107900, Glyma.05G108200, Glyma.05G108300, Glyma.05G109200,
Glyma.05G111000, Glyma.05G112600, Glyma.05G113000, Glyma.05G113800, Glyma.05G114200, Glyma.05G115700, Glyma.05G121300, Glyma.05G121400, Glyma.05G122100, Glyma.05G124500, Glyma.05G124700, Glyma.05G126000, Glyma.05G126300, Glyma.05G127000, Glyma.05G129600, Glyma.05G129700, Glyma.05G130600, Glyma.05G133300, Glyma.05G134900, Glyma.05G135800, Glyma.05G137900, Glyma.05G142000, Glyma.05G142900, Glyma.05G144100, Glyma.05G150500,
Glyma.05G153100, Glyma.05G154400, Glyma.05G156700, Glyma.05G157000, Glyma.05G157100, Glyma.05G163100, Glyma.05G165100, Glyma.05G165800, Glyma.05G171000, Glyma.05G173200, Glyma.05G175400, Glyma.05G178100, Glyma.05G179400, Glyma.05G181000, Glyma.05G181800, Glyma.05G186400, Glyma.05G188100, Glyma.05G191200, Glyma.05G197900, Glyma.05G201400, Glyma.05G202100, Glyma.05G203900, Glyma.05G209300, Glyma.05G210900, Glyma.05G211500,
Glyma.05G212100, Glyma.05G212400, Glyma.05G215200, Glyma.05G217100, Glyma.05G218400, Glyma.05G218700, Glyma.05G220700, Glyma.05G221800, Glyma.05G223600, Glyma.05G232000, Glyma.05G239100, Glyma.05G246900, Glyma.05G247500, Glyma.05G248600, Glyma.06G000900, Glyma.06G001000, Glyma.06G001500, Glyma.06G002200, Glyma.06G003600, Glyma.06G004700, Glyma.06G007800, Glyma.06G010600, Glyma.06G016100, Glyma.06G018900, Glyma.06G021300,
Glyma.06G031000, Glyma.06G033600, Glyma.06G039800, Glyma.06G053000, Glyma.06G055700, Glyma.06G056600, Glyma.06G067100, Glyma.06G071000, Glyma.06G077400, Glyma.06G083600, Glyma.06G084500, Glyma.06G085900, Glyma.06G086100, Glyma.06G088400, Glyma.06G101100, Glyma.06G102800, Glyma.06G104200, Glyma.06G104900, Glyma.06G105800, Glyma.06G106500, Glyma.06G107500, Glyma.06G110100, Glyma.06G111500, Glyma.06G112800, Glyma.06G115500,
Glyma.06G118400, Glyma.06G124400, Glyma.06G127900, Glyma.06G130000, Glyma.06G131100, Glyma.06G131600, Glyma.06G134400, Glyma.06G137800, Glyma.06G138900, Glyma.06G140000, Glyma.06G143600, Glyma.06G144100, Glyma.06G150700, Glyma.06G154300, Glyma.06G155700, Glyma.06G155900, Glyma.06G158500, Glyma.06G162500, Glyma.06G168700, Glyma.06G169400, Glyma.06G172100, Glyma.06G175600, Glyma.06G180800, Glyma.06G181500, Glyma.06G183400,
Glyma.06G186000, Glyma.06G192100, Glyma.06G194300, Glyma.06G195300, Glyma.06G196100, Glyma.06G198100, Glyma.06G200400, Glyma.06G200500, Glyma.06G201000, Glyma.06G201100, Glyma.06G201500, Glyma.06G202400, Glyma.06G207000, Glyma.06G208800, Glyma.06G210600, Glyma.06G211300, Glyma.06G213700, Glyma.06G215500, Glyma.06G219000, Glyma.06G219500, Glyma.06G222900, Glyma.06G224800, Glyma.06G226100, Glyma.06G229800, Glyma.06G230600,
Glyma.06G232700, Glyma.06G235300, Glyma.06G235700, Glyma.06G235800, Glyma.06G239200, Glyma.06G242200, Glyma.06G245200, Glyma.06G246900, Glyma.06G248500, Glyma.06G256100, Glyma.06G257000, Glyma.06G258600, Glyma.06G259100, Glyma.06G261200, Glyma.06G265000, Glyma.06G266600, Glyma.06G272500, Glyma.06G273900, Glyma.06G274800, Glyma.06G276500, Glyma.06G277200, Glyma.06G285000, Glyma.06G289400, Glyma.06G289700, Glyma.06G290000,
Glyma.06G291400, Glyma.06G292400, Glyma.06G296600, Glyma.06G297300, Glyma.06G298600, Glyma.06G305400, Glyma.06G307300, Glyma.06G308600, Glyma.06G309400, Glyma.06G310800, Glyma.06G314000, Glyma.06G319000, Glyma.07G000100, Glyma.07G002000, Glyma.07G003400, Glyma.07G005000, Glyma.07G011500, Glyma.07G013000, Glyma.07G013100, Glyma.07G016800, Glyma.07G022600, Glyma.07G027700, Glyma.07G029100, Glyma.07G030300, Glyma.07G030500,
Glyma.07G034700, Glyma.07G035200, Glyma.07G037600, Glyma.07G039800, Glyma.07G041000, Glyma.07G042700, Glyma.07G046700, Glyma.07G053000, Glyma.07G053600, Glyma.07G060100, Glyma.07G060200, Glyma.07G063200, Glyma.07G069000, Glyma.07G070500, Glyma.07G070800, Glyma.07G071200, Glyma.07G073800, Glyma.07G074000, Glyma.07G074400, Glyma.07G075700, Glyma.07G077400, Glyma.07G080400, Glyma.07G081600, Glyma.07G082500, Glyma.07G090100,
Glyma.07G093500, Glyma.07G100300, Glyma.07G101000, Glyma.07G102400, Glyma.07G104200, Glyma.07G104400, Glyma.07G111300, Glyma.07G111400, Glyma.07G111900, Glyma.07G112600, Glyma.07G112800, Glyma.07G113400, Glyma.07G113600, Glyma.07G115100, Glyma.07G117400, Glyma.07G117700, Glyma.07G118100, Glyma.07G119600, Glyma.07G123700, Glyma.07G125300, Glyma.07G126900, Glyma.07G134300, Glyma.07G143500, Glyma.07G143900, Glyma.07G144000,
Glyma.07G144400, Glyma.07G145100, Glyma.07G145300, Glyma.07G148800, Glyma.07G151700, Glyma.07G156600, Glyma.07G156800, Glyma.07G158900, Glyma.07G160200, Glyma.07G161700, Glyma.07G161800, Glyma.07G164100, Glyma.07G165100, Glyma.07G165800, Glyma.07G166600, Glyma.07G167400, Glyma.07G167800, Glyma.07G168800, Glyma.07G169500, Glyma.07G172100, Glyma.07G173300, Glyma.07G173500, Glyma.07G178600, Glyma.07G179100, Glyma.07G179200,
Glyma.07G179600, Glyma.07G180700, Glyma.07G181800, Glyma.07G183100, Glyma.07G183400, Glyma.07G183800, Glyma.07G184300, Glyma.07G186500, Glyma.07G187500, Glyma.07G190600, Glyma.07G193200, Glyma.07G194600, Glyma.07G195000, Glyma.07G198800, Glyma.07G200700, Glyma.07G201100, Glyma.07G206000, Glyma.07G206400, Glyma.07G210000, Glyma.07G210600, Glyma.07G215600, Glyma.07G218000, Glyma.07G225900, Glyma.07G227000, Glyma.07G227900,
Glyma.07G228200, Glyma.07G230800, Glyma.07G235600, Glyma.07G237400, Glyma.07G237700, Glyma.07G238600, Glyma.07G239300, Glyma.07G240100, Glyma.07G245400, Glyma.07G246300, Glyma.07G247700, Glyma.07G249900, Glyma.07G251500, Glyma.07G260900, Glyma.07G266400, Glyma.07G268000, Glyma.07G272000, Glyma.08G005400, Glyma.08G006900, Glyma.08G008300, Glyma.08G009600, Glyma.08G014300, Glyma.08G014700, Glyma.08G016800, Glyma.08G018900,
Glyma.08G020000, Glyma.08G024300, Glyma.08G027400, Glyma.08G028900, Glyma.08G029000, Glyma.08G032400, Glyma.08G035200, Glyma.08G035600, Glyma.08G050200, Glyma.08G050400, Glyma.08G051000, Glyma.08G057800, Glyma.08G059400, Glyma.08G064100, Glyma.08G064900, Glyma.08G066500, Glyma.08G066600, Glyma.08G068500, Glyma.08G068600, Glyma.08G072600, Glyma.08G077000, Glyma.08G077800, Glyma.08G079800, Glyma.08G081000, Glyma.08G082800,
Glyma.08G085400, Glyma.08G087200, Glyma.08G088800, Glyma.08G089000, Glyma.08G091400, Glyma.08G092500, Glyma.08G094400, Glyma.08G094800, Glyma.08G096500, Glyma.08G097100, Glyma.08G098000, Glyma.08G099400, Glyma.08G100500, Glyma.08G101900, Glyma.08G103100, Glyma.08G104800, Glyma.08G106700, Glyma.08G108000, Glyma.08G109100, Glyma.08G110200, Glyma.08G112200, Glyma.08G115300, Glyma.08G115400, Glyma.08G119000, Glyma.08G119700,
Glyma.08G122900, Glyma.08G123200, Glyma.08G124000, Glyma.08G124700, Glyma.08G126900, Glyma.08G138400, Glyma.08G140900, Glyma.08G142200, Glyma.08G143200, Glyma.08G146600, Glyma.08G148600, Glyma.08G151400, Glyma.08G151700, Glyma.08G152100, Glyma.08G152600, Glyma.08G159100, Glyma.08G159200, Glyma.08G163200, Glyma.08G164500, Glyma.08G166400, Glyma.08G169600, Glyma.08G170000, Glyma.08G170800, Glyma.08G171900, Glyma.08G174500,
Glyma.08G176000, Glyma.08G177000, Glyma.08G184400, Glyma.08G186600, Glyma.08G187300, Glyma.08G188200, Glyma.08G188400, Glyma.08G189300, Glyma.08G191100, Glyma.08G191500, Glyma.08G192300, Glyma.08G196200, Glyma.08G200300, Glyma.08G200600, Glyma.08G204400, Glyma.08G207800, Glyma.08G211700, Glyma.08G214200, Glyma.08G214600, Glyma.08G215900, Glyma.08G219200, Glyma.08G221600, Glyma.08G222400, Glyma.08G222600, Glyma.08G224400,
Glyma.08G225300, Glyma.08G226000, Glyma.08G226200, Glyma.08G226500, Glyma.08G226900, Glyma.08G227900, Glyma.08G232500, Glyma.08G236400, Glyma.08G238900, Glyma.08G239800, Glyma.08G241000, Glyma.08G244900, Glyma.08G250500, Glyma.08G251400, Glyma.08G251600, Glyma.08G256800, Glyma.08G257800, Glyma.08G258500, Glyma.08G260900, Glyma.08G262100, Glyma.08G265000, Glyma.08G266200, Glyma.08G268400, Glyma.08G268600, Glyma.08G269300,
Glyma.08G271300, Glyma.08G272700, Glyma.08G273100, Glyma.08G273900, Glyma.08G276600, Glyma.08G278600, Glyma.08G281500, Glyma.08G282100, Glyma.08G285200, Glyma.08G286400, Glyma.08G286900, Glyma.08G289200, Glyma.08G289300, Glyma.08G291600, Glyma.08G292100, Glyma.08G292700, Glyma.08G295100, Glyma.08G297100, Glyma.08G299900, Glyma.08G300100, Glyma.08G301600, Glyma.08G302500, Glyma.08G303900, Glyma.08G304700, Glyma.08G305600,
Glyma.08G305900, Glyma.08G306500, Glyma.08G308300, Glyma.08G309200, Glyma.08G310200, Glyma.08G310400, Glyma.08G310800, Glyma.08G312000, Glyma.08G314000, Glyma.08G315700, Glyma.08G317600, Glyma.08G319400, Glyma.08G323100, Glyma.08G325000, Glyma.08G327100, Glyma.08G327800, Glyma.08G331000, Glyma.08G331300, Glyma.08G331400, Glyma.08G331600, Glyma.08G331700, Glyma.08G336700, Glyma.08G337000, Glyma.08G337100, Glyma.08G338600,
Glyma.08G343400, Glyma.08G344800, Glyma.08G348400, Glyma.08G348900, Glyma.08G350300, Glyma.08G351500, Glyma.08G351600, Glyma.08G353200, Glyma.08G353400, Glyma.08G354100, Glyma.08G354300, Glyma.08G354900, Glyma.08G355100, Glyma.08G355900, Glyma.08G359800, Glyma.08G360400, Glyma.08G363600, Glyma.08G364300, Glyma.08G366500, Glyma.08G367200, Glyma.08G367800, Glyma.09G000500, Glyma.09G002400, Glyma.09G004600, Glyma.09G006600,
Glyma.09G008000, Glyma.09G009500, Glyma.09G009700, Glyma.09G013500, Glyma.09G016000, Glyma.09G018600, Glyma.09G021500, Glyma.09G024500, Glyma.09G024600, Glyma.09G028300, Glyma.09G029500, Glyma.09G029900, Glyma.09G033800, Glyma.09G034500, Glyma.09G035000, Glyma.09G035800, Glyma.09G039200, Glyma.09G039900, Glyma.09G040400, Glyma.09G045500, Glyma.09G048000, Glyma.09G049500, Glyma.09G049600, Glyma.09G050100, Glyma.09G050300,
Glyma.09G051900, Glyma.09G058800, Glyma.09G059100, Glyma.09G067600, Glyma.09G068400, Glyma.09G071300, Glyma.09G075900, Glyma.09G081500, Glyma.09G081900, Glyma.09G083200, Glyma.09G083400, Glyma.09G084400, Glyma.09G086600, Glyma.09G087000, Glyma.09G090200, Glyma.09G090400, Glyma.09G092000, Glyma.09G092500, Glyma.09G093400, Glyma.09G099800, Glyma.09G104200, Glyma.09G104700, Glyma.09G105200, Glyma.09G105300, Glyma.09G106300,
Glyma.09G106400, Glyma.09G106500, Glyma.09G106600, Glyma.09G106700, Glyma.09G106800, Glyma.09G108200, Glyma.09G109000, Glyma.09G111100, Glyma.09G112700, Glyma.09G113800, Glyma.09G114700, Glyma.09G115500, Glyma.09G118800, Glyma.09G119800, Glyma.09G120600, Glyma.09G124600, Glyma.09G124800, Glyma.09G125500, Glyma.09G126900, Glyma.09G128000, Glyma.09G128700, Glyma.09G134400, Glyma.09G139800, Glyma.09G139900, Glyma.09G144000,
Glyma.09G145700, Glyma.09G145800, Glyma.09G150900, Glyma.09G151000, Glyma.09G151300, Glyma.09G154100, Glyma.09G167300, Glyma.09G168800, Glyma.09G173800, Glyma.09G175500, Glyma.09G175700, Glyma.09G176500, Glyma.09G176800, Glyma.09G177500, Glyma.09G178400, Glyma.09G178700, Glyma.09G179600, Glyma.09G181000, Glyma.09G183900, Glyma.09G184900, Glyma.09G189400, Glyma.09G194600, Glyma.09G195600, Glyma.09G195800, Glyma.09G196800,
Glyma.09G197600, Glyma.09G199600, Glyma.09G200200, Glyma.09G201500, Glyma.09G201600, Glyma.09G202200, Glyma.09G202400, Glyma.09G203700, Glyma.09G204400, Glyma.09G206300, Glyma.09G209900, Glyma.09G210900, Glyma.09G212900, Glyma.09G214000, Glyma.09G215300, Glyma.09G228900, Glyma.09G234700, Glyma.09G238300, Glyma.09G238600, Glyma.09G241000, Glyma.09G241200, Glyma.09G241500, Glyma.09G241700, Glyma.09G243100, Glyma.09G244100,
Glyma.09G252900, Glyma.09G256400, Glyma.09G259200, Glyma.09G259400, Glyma.09G260300, Glyma.09G260400, Glyma.09G262400, Glyma.09G269100, Glyma.09G269800, Glyma.09G277600, Glyma.09G281400, Glyma.09G281900, Glyma.09G282600, Glyma.09G282800, Glyma.09G283300, Glyma.09G285600, Glyma.10G007000, Glyma.10G007600, Glyma.10G008200, Glyma.10G022700, Glyma.10G025500, Glyma.10G028200, Glyma.10G029800, Glyma.10G031300, Glyma.10G035400,
Glyma.10G039700, Glyma.10G042500, Glyma.10G042600, Glyma.10G049800, Glyma.10G052600, Glyma.10G052800, Glyma.10G054600, Glyma.10G055400, Glyma.10G056400, Glyma.10G056700, Glyma.10G060800, Glyma.10G062700, Glyma.10G067400, Glyma.10G068200, Glyma.10G068300, Glyma.10G073700, Glyma.10G081600, Glyma.10G082000, Glyma.10G084700, Glyma.10G084800, Glyma.10G085600, Glyma.10G085700, Glyma.10G085900, Glyma.10G086200, Glyma.10G086300,
Glyma.10G088600, Glyma.10G088700, Glyma.10G091500, Glyma.10G091700, Glyma.10G094200, Glyma.10G096000, Glyma.10G099500, Glyma.10G100000, Glyma.10G103800, Glyma.10G104400, Glyma.10G105500, Glyma.10G106200, Glyma.10G107300, Glyma.10G109900, Glyma.10G111300, Glyma.10G112300, Glyma.10G113300, Glyma.10G113900, Glyma.10G114600, Glyma.10G118500, Glyma.10G120000, Glyma.10G120500, Glyma.10G120800, Glyma.10G121700, Glyma.10G127200
